AGORA2 Ureaplasma parvum serovar 14 str ATCC 33697: CoA synthesis
Organism: Ureaplasma parvum serovar 14 str ATCC 33697
6 reactions.

1. acyl-carrier protein synthase, EC 2.7.8.7
   apoprotein + CoA → acyl carrier protein + H+ + adenosine 3,5-bismonophosphate(4-)  (cytosol)
   MetaNetX MNXR81542

2. Pantothenate Kinase, EC 2.7.1.33
   ATP + (R)-Pantothenate → D-4-Phosphopantothenate + ADP + H+  (cytosol)
   Rhea 16376; KEGG R03018; MetaNetX MNXR103050

3. Phosphopantothenate-Cysteine Ligase, EC 6.3.2.-, 6.3.2.5
   D-4-Phosphopantothenate + ATP + L-cysteine → N-((R)-4-Phosphopantothenoyl)-L-cysteine + AMP + H+ + Diphosphate  (cytosol)
   Rhea 25159; KEGG R04230; MetaNetX MNXR103120

4. Phosphopantothenoylcysteine Decarboxylase, EC 4.1.1.36
   N-((R)-4-Phosphopantothenoyl)-L-cysteine + H+ → CO2 + Pantetheine 4-phosphate  (cytosol)
   Rhea 16796; KEGG R03269; MetaNetX MNXR103098

5. Phosphopantetheine Adenylyltransferase (Ec 2.7.7.3)
   ATP + H+ + Pantetheine 4-phosphate → Dephospho-CoA + Diphosphate  (cytosol)
   MetaNetX MNXR4514

6. Dephospho Coenzyme A Kinase, EC 2.7.1.24
   ATP + Dephospho-CoA → ADP + CoA + H+  (cytosol)
   Rhea 18248; KEGG R00130; MetaNetX MNXR97762